Organism: Microlunatus antarcticus. Proteins placed by automatic annotation (unreviewed entries).

Sub-pathway: FMN from riboflavin (ATP route)
Step 1 of 1: riboflavin kinase (EC 2.7.1.26); FAD synthase (EC 2.7.7.2). Genes: FHX39_001075 (A0A7W5JTM8)
  riboflavin + ATP = FMN + ADP + H(+) [RHEA:14357]
  FMN + ATP + H(+) = FAD + diphosphate [RHEA:17237]

Pathway: FMN biosynthesis (cofactor biosynthesis) in Microlunatus antarcticus.
